Glyoxylate cycle in Pseudoruegeria aquimaris

Class: Carbohydrate metabolism. Proteins placed by automatic annotation (unreviewed entries).

Sub-pathway: (S)-malate from isocitrate
Step 2 of 2: malate synthase (EC 2.3.3.9). Genes: glcB (PSA7680_01240, A0A1Y5RX12)
  glyoxylate + acetyl-CoA + H2O = (S)-malate + CoA + H(+) [RHEA:18181]
